AGORA2 Acinetobacter guillouiae MSP4 18: Pyruvate metabolism
Organism: Acinetobacter guillouiae MSP4 18
18 reactions and 32 genes.

1. aldehyde dehydrogenase (aminoacetaldehyde, nad[c]), EC 1.2.1.3
   Aminoacetaldehyde + H2O + NAD+ ⇌ Glycine + 2 H+ + NADH  (cytosol)
   Genes: L291_RS10390 or L291_RS10915 or L291_RS03750 or L291_RS12985 or L291_RS03330 or L291_RS10650 or L291_RS18915 or L291_RS03335

2. acetaldehyde dehydrogenase (acetylating), EC 1.2.1.10
   Acetaldehyde + CoA + NAD+ ⇌ Acetyl-CoA + H+ + NADH  (cytosol)

3. Acetyl-CoA:carbon-dioxide ligase (ADP-forming), EC 6.4.1.2
   Acetyl-CoA + Carboxybiotin-carboxyl-carrier protein → Holocarboxylase (biotin covalent bound to Lys residue of apoC) + Malonyl-CoA  (cytosol)
   Genes: L291_RS07030 and L291_RS14945

4. phosphotransacetylase, EC 2.3.1.8
   Acetyl-CoA + phosphate ⇌ Acetyl phosphate + CoA  (cytosol)
   Genes: L291_RS09305

5. acetate kinase, EC 2.7.2.1
   Acetate + ATP ⇌ Acetyl phosphate + ADP  (cytosol)
   Genes: L291_RS09310

6. acylphosphatase (2), EC 3.6.1.7
   Acetyl phosphate + H2O → Acetate + H+ + phosphate  (cytosol)
   Genes: L291_RS10215

7. 2-Oxogluterate synthase, EC 1.2.4.2, 1.8.1.4, 2.3.1.61
   CO2 + NADH + Succinyl-CoA → 2-Oxoglutarate + CoA + NAD+  (cytosol)
   Genes: L291_RS03395 or L291_RS03405 or L291_RS03400

8. alcohol dehydrogenase (glycerol), EC 1.1.1.1
   D-Glyceraldehyde + H+ + NADH ⇌ Glycerol + NAD+  (cytosol)
   Genes: L291_RS10920 or L291_RS10480 or L291_RS18920 or L291_RS10410 or L291_RS17610 or L291_RS05690 or L291_RS19830

9. L-Lactate dehydrogenase, irreversible
   2 Ferricytochrome c + L-lactate → 2 Ferrocytochrome C + 2 H+ + Pyruvate  (cytosol)
   Genes: L291_RS09235 or L291_RS18825 or L291_RS03745

10. D-Lactate Dehydrogenase, EC 1.1.1.28
   D-lactate + NAD+ ⇌ H+ + NADH + Pyruvate  (cytosol)
   Genes: L291_RS03740 or L291_RS18830

11. L-Lactate dehydrogenase (ubiquinone), EC 1.1.2.3
   L-lactate + Ubiquinone-8 → Pyruvate + Ubiquinol-8  (cytosol)
   Genes: L291_RS09235 or L291_RS18825 or L291_RS03745

12. L-Lactate dehydrogenase (menaquinone), EC 1.1.2.3
   L-lactate + Menaquinone 8 → Menaquinol 8 + Pyruvate  (cytosol)
   Genes: L291_RS03745 or L291_RS18825 or L291_RS09235

13. Malic Enzyme (NADP), EC 1.1.1.40
   L-malate + NADP+ → CO2 + NADPH + Pyruvate  (cytosol)
   Genes: L291_RS19570

14. phosphoenolpyruvate carboxylase, reversible, EC 4.1.1.31
   H+ + Oxaloacetate + phosphate ⇌ CO2 + H2O + Phosphoenolpyruvate  (cytosol)
   Genes: L291_RS17535

15. D-Lactate dehydrogenase irreversible, EC 1.1.2.4, 1.1.2.5
   2 Ferricytochrome c + D-lactate → 2 Ferrocytochrome C + 2 H+ + Pyruvate  (cytosol)
   Genes: L291_RS18830 or L291_RS03740

16. Hydroxyacylglutathione Hydrolase, EC 3.1.2.6
   H2O + (R)-S-lactoylglutathionate(1-) → Reduced glutathione + H+ + D-lactate  (cytosol)
   Genes: L291_RS09790

17. Lactoylglutathione Lyase, EC 4.4.1.5
   Reduced glutathione + methylglyoxal → (R)-S-lactoylglutathionate(1-)  (cytosol)
   Genes: L291_RS01045

18. D-lactate dehydrogenase, EC 1.1.2.4
   D-lactate + Ubiquinone-8 → Pyruvate + Ubiquinol-8  (cytosol)
   Genes: L291_RS03740 or L291_RS18830

Genes: L291_RS10390, L291_RS10915, L291_RS03750, L291_RS12985, L291_RS03330, L291_RS10650, L291_RS18915, L291_RS03335, L291_RS07030, L291_RS14945, L291_RS09310, L291_RS10215, L291_RS03395, L291_RS03405, L291_RS03400, L291_RS10920, L291_RS10480, L291_RS18920, L291_RS10410, L291_RS17610, L291_RS05690, L291_RS19830, L291_RS18830, L291_RS03740, L291_RS09790, L291_RS01045, L291_RS09235, L291_RS18825, L291_RS03745, L291_RS19570, L291_RS17535, L291_RS09305